# Glyma.10G048500 targets

Organism: Glycine max
Source: PlantRegMap
Method: promoter scan with the factor's binding motif, no further support

Genes with the motif in their promoter (806):
Glyma.15G070600, Glyma.10G117100, Glyma.16G031700, Glyma.06G227400, Glyma.02G152700, Glyma.08G164000, Glyma.U018000, Glyma.20G194100, Glyma.09G147300, Glyma.11G199700, Glyma.07G266400, Glyma.05G134900, Glyma.11G126800, Glyma.17G017100, Glyma.05G005400, Glyma.18G264600, Glyma.05G182100, Glyma.08G328400, Glyma.08G145900, Glyma.06G017300, Glyma.07G026500, Glyma.19G028400, Glyma.12G066500, Glyma.13G045000, Glyma.18G137300,
Glyma.09G286400, Glyma.02G206500, Glyma.16G131800, Glyma.11G031000, Glyma.15G184000, Glyma.14G169400, Glyma.02G135200, Glyma.14G005200, Glyma.09G150400, Glyma.01G117000, Glyma.06G220200, Glyma.07G128700, Glyma.15G273600, Glyma.17G198400, Glyma.16G216100, Glyma.05G060900, Glyma.15G055200, Glyma.14G200800, Glyma.09G005800, Glyma.06G259100, Glyma.06G276400, Glyma.03G004100, Glyma.14G199100, Glyma.08G111100, Glyma.02G094300,
Glyma.07G214000, Glyma.11G204200, Glyma.05G005200, Glyma.16G050900, Glyma.02G175700, Glyma.08G264000, Glyma.19G260400, Glyma.07G123500, Glyma.13G323100, Glyma.20G187900, Glyma.06G163900, Glyma.20G199900, Glyma.09G116000, Glyma.13G114400, Glyma.03G148900, Glyma.19G241600, Glyma.12G180300, Glyma.20G065500, Glyma.02G283500, Glyma.15G189800, Glyma.19G092700, Glyma.09G218200, Glyma.06G260100, Glyma.12G031800, Glyma.02G055100,
Glyma.11G229800, Glyma.02G223300, Glyma.08G326500, Glyma.10G223800, Glyma.17G249300, Glyma.06G248900, Glyma.09G253000, Glyma.12G008600, Glyma.15G271800, Glyma.10G037800, Glyma.19G045800, Glyma.12G232500, Glyma.13G084200, Glyma.17G242400, Glyma.02G098800, Glyma.13G121900, Glyma.11G093000, Glyma.13G359200, Glyma.20G228500, Glyma.01G213400, Glyma.07G127900, Glyma.12G114000, Glyma.16G217700, Glyma.03G260000, Glyma.19G072400,
Glyma.09G031100, Glyma.13G146200, Glyma.20G121900, Glyma.16G220200, Glyma.20G210500, Glyma.13G145200, Glyma.09G060600, Glyma.03G135200, Glyma.08G092700, Glyma.05G060600, Glyma.08G117200, Glyma.09G149000, Glyma.08G004900, Glyma.08G317200, Glyma.03G076100, Glyma.19G152600, Glyma.14G190400, Glyma.12G087800, Glyma.16G180200, Glyma.14G145800, Glyma.08G017200, Glyma.05G043200, Glyma.04G126200, Glyma.09G272300, Glyma.13G079200,
Glyma.15G224800, Glyma.12G083900, Glyma.10G140500, Glyma.06G020200, Glyma.11G252500, Glyma.07G209200, Glyma.12G171100, Glyma.05G140100, Glyma.18G128200, Glyma.04G134600, Glyma.07G118300, Glyma.12G085200, Glyma.15G030600, Glyma.05G207600, Glyma.14G115600, Glyma.01G217700, Glyma.03G128600, Glyma.04G235200, Glyma.11G199500, Glyma.06G027500, Glyma.20G013600, Glyma.19G119200, Glyma.13G278400, Glyma.11G253700, Glyma.15G132800,
Glyma.08G195000, Glyma.03G248600, Glyma.16G109900, Glyma.09G231900, Glyma.18G193500, Glyma.13G250700, Glyma.13G286500, Glyma.01G179600, Glyma.12G118600, Glyma.07G130000, Glyma.18G152600, Glyma.20G157000, Glyma.13G329200, Glyma.19G124500, Glyma.10G202900, Glyma.11G203300, Glyma.05G087300, Glyma.18G262100, Glyma.06G196700, Glyma.18G291600, Glyma.08G248300, Glyma.11G046900, Glyma.12G101800, Glyma.04G199300, Glyma.01G047600,
Glyma.16G076300, Glyma.06G309000, Glyma.12G032700, Glyma.13G120900, Glyma.09G001300, Glyma.20G176000, Glyma.18G231300, Glyma.16G200400, Glyma.15G080500, Glyma.19G097500, Glyma.07G251300, Glyma.04G043700, Glyma.12G089000, Glyma.15G092800, Glyma.11G070200, Glyma.10G256500, Glyma.15G030500, Glyma.11G189500, Glyma.03G207500, Glyma.18G233200, Glyma.19G180700, Glyma.09G134100, Glyma.01G150900, Glyma.04G101800, Glyma.03G183000,
Glyma.05G061500, Glyma.04G181100, Glyma.17G242100, Glyma.04G223600, Glyma.06G005900, Glyma.03G139600, Glyma.12G064300, Glyma.19G225700, Glyma.05G159400, Glyma.06G270200, Glyma.02G223700, Glyma.13G329300, Glyma.06G090000, Glyma.19G128400, Glyma.07G251400, Glyma.11G140500, Glyma.17G049000, Glyma.01G234500, Glyma.02G269800, Glyma.09G057700, Glyma.03G058800, Glyma.12G188000, Glyma.04G133600, Glyma.05G244800, Glyma.08G278400,
Glyma.18G151800, Glyma.06G316600, Glyma.20G136900, Glyma.19G141800, Glyma.02G065400, Glyma.01G053200, Glyma.09G185000, Glyma.12G019200, Glyma.12G148300, Glyma.15G013900, Glyma.03G139100, Glyma.08G360000, Glyma.02G011800, Glyma.02G287000, Glyma.04G138600, Glyma.13G250500, Glyma.02G037000, Glyma.10G263400, Glyma.17G229300, Glyma.03G103300, Glyma.07G001700, Glyma.01G102900, Glyma.13G211400, Glyma.04G005100, Glyma.08G271900,
Glyma.07G260000, Glyma.06G087300, Glyma.14G014800, Glyma.19G239700, Glyma.14G014600, Glyma.03G051500, Glyma.03G080100, Glyma.01G232600, Glyma.02G205600, Glyma.20G169900, Glyma.18G209100, Glyma.16G164000, Glyma.02G255200, Glyma.15G238700, Glyma.10G092700, Glyma.10G179300, Glyma.08G031800, Glyma.12G115800, Glyma.04G216400, Glyma.11G020400, Glyma.05G144700, Glyma.12G110600, Glyma.17G050800, Glyma.08G016300, Glyma.06G155800,
Glyma.15G169800, Glyma.14G039900, Glyma.15G261500, Glyma.18G045800, Glyma.03G045800, Glyma.07G172000, Glyma.18G121600, Glyma.20G149000, Glyma.10G154200, Glyma.10G226300, Glyma.12G072700, Glyma.05G091700, Glyma.01G178300, Glyma.16G116300, Glyma.15G142700, Glyma.07G059300, Glyma.19G134700, Glyma.11G222200, Glyma.10G068700, Glyma.02G040900, Glyma.15G059900, Glyma.03G177600, Glyma.06G313800, Glyma.15G156600, Glyma.16G117400,
Glyma.01G004000, Glyma.01G132900, Glyma.08G182500, Glyma.10G205800, Glyma.12G203600, Glyma.18G292300, Glyma.11G226900, Glyma.19G242800, Glyma.11G068100, Glyma.02G176300, Glyma.05G062700, Glyma.09G101900, Glyma.03G255600, Glyma.12G212900, Glyma.02G112100, Glyma.17G218400, Glyma.07G087100, Glyma.16G024600, Glyma.05G055100, Glyma.13G230200, Glyma.10G216600, Glyma.11G102200, Glyma.11G188000, Glyma.06G161400, Glyma.03G075700,
Glyma.15G017200, Glyma.06G270100, Glyma.06G123600, Glyma.20G018300, Glyma.17G012600, Glyma.03G232900, Glyma.16G022700, Glyma.14G137300, Glyma.06G151300, Glyma.13G262900, Glyma.09G253200, Glyma.16G194100, Glyma.01G045700, Glyma.03G254800, Glyma.08G270600, Glyma.15G109800, Glyma.16G207800, Glyma.13G231800, Glyma.03G166400, Glyma.18G110700, Glyma.17G246100, Glyma.19G213100, Glyma.14G041300, Glyma.17G086000, Glyma.20G079900,
Glyma.07G028400, Glyma.16G012600, Glyma.13G057300, Glyma.16G106800, Glyma.18G046300, Glyma.09G177900, Glyma.17G021200, Glyma.04G050200, Glyma.06G178800, Glyma.08G008400, Glyma.19G256200, Glyma.19G041400, Glyma.06G032500, Glyma.14G190100, Glyma.12G005100, Glyma.16G140700, Glyma.20G126800, Glyma.08G074900, Glyma.16G008400, Glyma.20G238100, Glyma.15G190400, Glyma.12G232600, Glyma.19G195100, Glyma.12G224100, Glyma.01G005200,
Glyma.09G236500, Glyma.13G293700, Glyma.01G117200, Glyma.13G215900, Glyma.16G016200, Glyma.09G005200, Glyma.19G108300, Glyma.01G194900, Glyma.01G225700, Glyma.13G057700, Glyma.19G131000, Glyma.17G017800, Glyma.17G080900, Glyma.08G334500, Glyma.05G194500, Glyma.18G003500, Glyma.15G123700, Glyma.06G175400, Glyma.02G044400, Glyma.12G046700, Glyma.20G193600, Glyma.09G237700, Glyma.02G224000, Glyma.06G085300, Glyma.14G031900,
Glyma.03G087500, Glyma.20G172300, Glyma.07G100600, Glyma.14G123700, Glyma.08G363400, Glyma.16G073700, Glyma.13G082300, Glyma.15G067600, Glyma.18G296000, Glyma.08G052200, Glyma.20G046900, Glyma.06G303800, Glyma.06G322600, Glyma.13G002500, Glyma.04G147400, Glyma.13G281800, Glyma.06G161600, Glyma.16G044900, Glyma.04G084900, Glyma.03G029300, Glyma.03G021400, Glyma.02G108500, Glyma.17G202700, Glyma.16G165400, Glyma.15G004900,
Glyma.05G083000, Glyma.14G211600, Glyma.12G037400, Glyma.20G178900, Glyma.07G073900, Glyma.12G235800, Glyma.07G131200, Glyma.06G291800, Glyma.06G209800, Glyma.12G183800, Glyma.01G004800, Glyma.U041800, Glyma.U014600, Glyma.12G164000, Glyma.13G229300, Glyma.09G241700, Glyma.02G031800, Glyma.01G175800, Glyma.14G034700, Glyma.16G055200, Glyma.04G048500, Glyma.16G101800, Glyma.02G294200, Glyma.07G039600, Glyma.13G150600,
Glyma.02G014700, Glyma.18G211300, Glyma.12G051700, Glyma.05G177100, Glyma.19G033600, Glyma.11G207000, Glyma.07G158400, Glyma.08G028900, Glyma.10G138300, Glyma.04G237400, Glyma.06G235100, Glyma.06G129700, Glyma.06G119400, Glyma.13G094900, Glyma.20G233100, Glyma.09G091000, Glyma.02G302400, Glyma.09G059000, Glyma.11G192900, Glyma.13G301100, Glyma.10G167500, Glyma.04G170600, Glyma.01G134700, Glyma.19G207500, Glyma.03G251500,
Glyma.19G009600, Glyma.06G098600, Glyma.14G072000, Glyma.09G104200, Glyma.01G160100, Glyma.03G067200, Glyma.13G024700, Glyma.10G058500, Glyma.07G092300, Glyma.05G219000, Glyma.12G056200, Glyma.20G017300, Glyma.16G133000, Glyma.04G219000, Glyma.02G179900, Glyma.20G208000, Glyma.10G194300, Glyma.14G148900, Glyma.02G111000, Glyma.14G100000, Glyma.04G018900, Glyma.05G033100, Glyma.03G005400, Glyma.03G196800, Glyma.08G007200,
Glyma.13G329600, Glyma.13G299600, Glyma.04G084300, Glyma.13G132800, Glyma.15G027000, Glyma.09G174400, Glyma.08G264700, Glyma.14G208900, Glyma.14G163300, Glyma.13G147900, Glyma.04G046000, Glyma.20G174900, Glyma.20G141600, Glyma.01G144300, Glyma.09G058600, Glyma.09G066700, Glyma.02G163700, Glyma.06G300500, Glyma.11G001800, Glyma.19G033800, Glyma.17G177600, Glyma.06G259800, Glyma.18G257600, Glyma.20G031100, Glyma.04G027100,
Glyma.10G021900, Glyma.09G005600, Glyma.16G031600, Glyma.07G100700, Glyma.01G243200, Glyma.09G014200, Glyma.09G196000, Glyma.10G222100, Glyma.09G153500, Glyma.18G291800, Glyma.04G234700, Glyma.07G101600, Glyma.12G079000, Glyma.03G092800, Glyma.09G198500, Glyma.13G242000, Glyma.08G197100, Glyma.13G365700, Glyma.09G185800, Glyma.11G141800, Glyma.15G027700, Glyma.07G128600, Glyma.04G200700, Glyma.02G078800, Glyma.16G005600,
Glyma.08G134400, Glyma.12G188100, Glyma.19G064800, Glyma.02G299000, Glyma.20G242400, Glyma.02G294700, Glyma.14G172400, Glyma.14G123200, Glyma.03G205200, Glyma.08G249200, Glyma.10G130400, Glyma.01G023200, Glyma.07G037000, Glyma.19G097600, Glyma.16G138000, Glyma.07G066300, Glyma.11G014700, Glyma.16G140300, Glyma.U013100, Glyma.09G173200, Glyma.U022100, Glyma.03G163600, Glyma.05G181200, Glyma.17G034100, Glyma.17G041100,
Glyma.09G264700, Glyma.11G139300, Glyma.13G278600, Glyma.17G216600, Glyma.17G084000, Glyma.10G102400, Glyma.09G109700, Glyma.14G206700, Glyma.08G225000, Glyma.12G074800, Glyma.13G202800, Glyma.10G120800, Glyma.05G207200, Glyma.08G305000, Glyma.06G030100, Glyma.05G155100, Glyma.07G217800, Glyma.06G216000, Glyma.10G074800, Glyma.11G176200, Glyma.18G062400, Glyma.09G161700, Glyma.02G001700, Glyma.06G081500, Glyma.19G009700,
Glyma.04G112700, Glyma.06G276600, Glyma.18G233300, Glyma.14G093800, Glyma.19G222900, Glyma.10G001600, Glyma.18G052600, Glyma.09G092700, Glyma.18G185900, Glyma.19G071700, Glyma.19G252500, Glyma.11G198900, Glyma.02G310100, Glyma.19G061900, Glyma.13G002100, Glyma.13G030500, Glyma.18G262500, Glyma.13G342500, Glyma.05G218900, Glyma.09G120900, Glyma.08G102700, Glyma.06G062900, Glyma.10G262800, Glyma.02G280100, Glyma.02G041500,
Glyma.19G027200, Glyma.01G056300, Glyma.09G261100, Glyma.10G170200, Glyma.05G128300, Glyma.03G006000, Glyma.19G185200, Glyma.18G261300, Glyma.01G010200, Glyma.18G013800, Glyma.12G008700, Glyma.16G081800, Glyma.04G010400, Glyma.07G230400, Glyma.13G038900, Glyma.12G119700, Glyma.15G162300, Glyma.09G182700, Glyma.11G205400, Glyma.03G241300, Glyma.11G087500, Glyma.07G152700, Glyma.09G028800, Glyma.15G007500, Glyma.14G149000,
Glyma.11G106400, Glyma.16G199500, Glyma.05G138900, Glyma.10G008800, Glyma.04G078700, Glyma.06G013800, Glyma.17G112400, Glyma.11G235000, Glyma.11G228500, Glyma.09G109600, Glyma.07G085100, Glyma.17G142600, Glyma.10G238300, Glyma.03G098300, Glyma.07G232300, Glyma.16G002400, Glyma.03G154900, Glyma.06G265700, Glyma.09G212000, Glyma.17G261300, Glyma.05G208400, Glyma.05G064000, Glyma.11G213800, Glyma.12G040800, Glyma.13G296700,
Glyma.20G012800, Glyma.18G044200, Glyma.07G268200, Glyma.04G221800, Glyma.10G193200, Glyma.17G160900, Glyma.09G205500, Glyma.18G212000, Glyma.02G009700, Glyma.19G000200, Glyma.16G046000, Glyma.06G010300, Glyma.06G256600, Glyma.08G056200, Glyma.13G067200, Glyma.13G114500, Glyma.01G092900, Glyma.15G195200, Glyma.09G145600, Glyma.15G247500, Glyma.08G172400, Glyma.03G160000, Glyma.02G060800, Glyma.14G032300, Glyma.19G042900,
Glyma.04G182900, Glyma.10G128800, Glyma.11G013700, Glyma.13G235000, Glyma.12G078800, Glyma.06G019100, Glyma.05G237100, Glyma.09G085800, Glyma.07G258800, Glyma.06G173100, Glyma.06G261500, Glyma.06G077900, Glyma.10G031700, Glyma.07G088400, Glyma.09G064700, Glyma.09G061300, Glyma.09G248500, Glyma.04G185200, Glyma.08G097500, Glyma.01G017400, Glyma.04G067300, Glyma.08G088100, Glyma.11G252000, Glyma.02G000900, Glyma.08G047200,
Glyma.01G053800, Glyma.11G108300, Glyma.07G248000, Glyma.05G203800, Glyma.05G178300, Glyma.15G042300, Glyma.13G084100, Glyma.16G153000, Glyma.09G103000, Glyma.08G037300, Glyma.14G128100, Glyma.02G071800, Glyma.16G051400, Glyma.04G116300, Glyma.04G165400, Glyma.15G235600, Glyma.04G229700, Glyma.03G025400, Glyma.01G209000, Glyma.13G284100, Glyma.03G191100, Glyma.09G210900, Glyma.08G076300, Glyma.12G232700, Glyma.10G098300,
Glyma.04G236600, Glyma.01G134600, Glyma.15G251200, Glyma.12G113300, Glyma.12G191700, Glyma.08G274500, Glyma.17G200100, Glyma.07G055900, Glyma.11G163300, Glyma.05G014400, Glyma.01G046000, Glyma.10G247200, Glyma.18G091900, Glyma.06G052500, Glyma.08G321400, Glyma.08G182600, Glyma.04G007400, Glyma.11G018700, Glyma.11G172700, Glyma.02G299600, Glyma.02G246100, Glyma.13G238900, Glyma.10G016300, Glyma.19G047100, Glyma.17G133900,
Glyma.02G294600, Glyma.04G037000, Glyma.16G213400, Glyma.11G216100, Glyma.09G061900, Glyma.14G004700, Glyma.02G300500, Glyma.04G203400, Glyma.18G058600, Glyma.02G230500, Glyma.08G307100, Glyma.15G169900, Glyma.06G270900, Glyma.12G131700, Glyma.03G199900, Glyma.14G084900, Glyma.05G214600, Glyma.01G232700, Glyma.17G168200, Glyma.19G225300, Glyma.01G193800, Glyma.16G086700, Glyma.03G067900, Glyma.20G020300, Glyma.07G222800,
Glyma.12G025600, Glyma.02G185000, Glyma.19G119500, Glyma.13G241800, Glyma.06G114100, Glyma.17G025000
